Tyrosine metabolism in Mycobacterium abscessus subsp bolletii BD
Subsystem of AGORA2 Mycobacterium abscessus subsp bolletii BD, a genome-scale metabolic model of Mycobacterium abscessus subsp bolletii BD, version 2.01. It holds 6 reactions and 13 genes.
Reactions are grouped by the subsystem they have in other AGORA2 strains.

1. 5 carboxy 2 oxohept 3 enedioate decarboxylation, EC 4.1.1.68
   5-Carboxy-2-oxohept-3-enedioate + H+ -> 2-Hydroxyhepta-2-4-dienedioate + CO2  (cytoplasm)
   Genes: Mycobacterium_abscessus_subsp_bolletii_BD__.RAST.CDS.3216

2. 2-hydroxyhepta-2,4-diene-1,7-dioate isomerase, EC 4.1.1.68
   2-Hydroxyhepta-2-4-dienedioate <-> 2-Oxohept-3-ene-1,7-dioate  (cytoplasm)
   Genes: Mycobacterium_abscessus_subsp_bolletii_BD__.RAST.CDS.3216

3. Arogenate dehydrogenase (NAD+), EC 1.3.1.43
   L-Arogenate + NAD+ <-> CO2 + NADH + L-tyrosine  (cytoplasm)
   Genes: 1091046.3.206_22.peg

4. Arogenate dehydrogenase (NADP+), EC 1.3.1.78
   L-Arogenate + NADP+ <-> CO2 + NADPH + L-tyrosine  (cytoplasm)
   Genes: Mycobacterium_abscessus_subsp_bolletii_BD__.RAST.CDS.256

5. Tyrosine Transaminase, EC 2.6.1.1, 2.6.1.5, 2.6.1.57, 2.6.1.9
   2-Oxoglutarate + L-tyrosine <-> 3-(4-hydroxyphenyl)pyruvate + L-glutamate  (cytoplasm)
   Genes: 1091046.3.158_21.peg or 1091046.3.185_17.peg or 1091046.3.2001_17.peg or 1091046.3.2513_20.peg or 1091046.3.3264_21.peg or 1091046.3.3439_21.peg or 1091046.3.4226_21.peg or 1091046.3.716_21.peg or 1091046.3.749_21.peg

6. Tyramine:Oxygen Oxidoreductase (Deaminating) (Flavin-Containing) (Cytosol), EC 1.4.3.21, 1.4.3.4, 1.4.9.2, 1.4.99.4
   H2O + O2 + Tyramine -> (4-hydroxyphenyl)acetaldehyde + Hydrogen peroxide + Ammonium  (cytoplasm)
   Genes: Mycobacterium_abscessus_subsp_bolletii_BD__.RAST.CDS.4323